EMBL GEMs Hellea balneolensis DSM 19091: Cell Envelope Biosynthesis
Organism: Hellea balneolensis DSM 19091
117 reactions and 44 genes.
The model file names no subsystems; reactions are grouped by the subsystem or pathway that their identifiers have in BiGG, VMH, KEGG or MetaCyc, so a group may be only a fragment of its pathway.

1. 3-oxoacyl-[acyl-carrier-protein] reductase (n-C4:0) (3OAR40), EC 1.1.1.100
   Acetoacetyl-ACP + H+ + NADPH ⇌ (3R)-3-Hydroxyacyl-[acyl-carrier protein] + NADP+  (cytosol)
   Genes: WP_026940819.1 or WP_026942015.1 or WP_034388435.1 or WP_034388820.1

2. 3-hydroxyacyl-[acyl-carrier-protein] dehydratase (n-C4:0) (3HAD40), EC 4.2.1.58
   (3R)-3-Hydroxyacyl-[acyl-carrier protein] → But-2-enoyl-[acyl-carrier protein] + H2O  (cytosol)
   Genes: WP_026941393.1 or WP_034388157.1

3. Enoyl-[acyl-carrier-protein] reductase (NADH) (n-C4:0) (EAR40x), EC 2.3.1.-
   But-2-enoyl-[acyl-carrier protein] + H+ + NADH → Butyryl-ACP (n-C4:0ACP) + NAD+  (cytosol)
   Genes: WP_026941395.1 or WP_026942823.1

4. 3-oxoacyl-[acyl-carrier-protein] synthase (n-C6:0) (3OAS60), EC 2.3.1.86
   Butyryl-ACP (n-C4:0ACP) + H+ + Malonyl-[acyl-carrier protein] → 3-Oxohexanoyl-[acyl-carrier protein] + Acyl carrier protein + CO2  (cytosol)
   Genes: WP_026940539.1 or WP_026940817.1 or WP_026941394.1 or WP_026941573.1

5. 3-oxoacyl-[acyl-carrier-protein] reductase (n-C6:0) (3OAR60), EC 2.3.1.86
   3-Oxohexanoyl-[acyl-carrier protein] + H+ + NADPH ⇌ (R)-3-Hydroxyhexanoyl-[acyl-carrier protein] + NADP+  (cytosol)
   Genes: WP_026940819.1 or WP_026942015.1 or WP_034388435.1 or WP_034388820.1

6. 3-hydroxyacyl-[acyl-carrier-protein] dehydratase (n-C6:0) (3HAD60), EC 4.2.1.59
   (R)-3-Hydroxyhexanoyl-[acyl-carrier protein] → H2O + Trans-Hex-2-enoyl-[acyl-carrier protein]  (cytosol)
   Genes: WP_026941393.1 or WP_034388157.1

7. Enoyl-[acyl-carrier-protein] reductase (NADH) (n-C6:0) (EAR60x), EC 2.3.1.-
   H+ + NADH + Trans-Hex-2-enoyl-[acyl-carrier protein] → Hexanoyl-ACP (n-C6:0ACP) + NAD+  (cytosol)
   Genes: WP_026941395.1 or WP_026942823.1

8. 3-oxoacyl-[acyl-carrier-protein] synthase (n-C8:0) (3OAS80), EC 2.3.1.86
   H+ + Hexanoyl-ACP (n-C6:0ACP) + Malonyl-[acyl-carrier protein] → 3-Oxooctanoyl-[acyl-carrier protein] + Acyl carrier protein + CO2  (cytosol)
   Genes: WP_026940539.1 or WP_026940817.1 or WP_026941394.1 or WP_026941573.1

9. 3-oxoacyl-[acyl-carrier-protein] reductase (n-C8:0) (3OAR80), EC 2.3.1.86
   3-Oxooctanoyl-[acyl-carrier protein] + H+ + NADPH ⇌ (R)-3-Hydroxyoctanoyl-[acyl-carrier protein] + NADP+  (cytosol)
   Genes: WP_026940819.1 or WP_026942015.1 or WP_034388435.1 or WP_034388820.1

10. 3-hydroxyacyl-[acyl-carrier-protein] dehydratase (n-C8:0) (3HAD80), EC 4.2.1.59
   (R)-3-Hydroxyoctanoyl-[acyl-carrier protein] → H2O + Trans-Oct-2-enoyl-[acyl-carrier protein]  (cytosol)
   Genes: WP_026941393.1 or WP_034388157.1

11. Enoyl-[acyl-carrier-protein] reductase (NADH) (n-C8:0) (EAR80x), EC 2.3.1.-
   H+ + NADH + Trans-Oct-2-enoyl-[acyl-carrier protein] → NAD+ + Octanoyl-ACP (n-C8:0ACP)  (cytosol)
   Genes: WP_026941395.1 or WP_026942823.1

12. 3-oxoacyl-[acyl-carrier-protein] synthase (n-C10:0) (3OAS100), EC 2.3.1.86
   H+ + Malonyl-[acyl-carrier protein] + Octanoyl-ACP (n-C8:0ACP) → 3-Oxodecanoyl-[acyl-carrier protein] + Acyl carrier protein + CO2  (cytosol)
   Genes: WP_026940539.1 or WP_026940817.1 or WP_026941394.1 or WP_026941573.1

13. 3-oxoacyl-[acyl-carrier-protein] reductase (n-C10:0) (3OAR100), EC 2.3.1.86
   3-Oxodecanoyl-[acyl-carrier protein] + H+ + NADPH ⇌ (R)-3-Hydroxydecanoyl-[acyl-carrier protein] + NADP+  (cytosol)
   Genes: WP_026940819.1 or WP_026942015.1 or WP_034388435.1 or WP_034388820.1

14. 3-hydroxyacyl-[acyl-carrier-protein] dehydratase (n-C10:0) (3HAD100), EC 4.2.1.59
   (R)-3-Hydroxydecanoyl-[acyl-carrier protein] → H2O + Trans-Dec-2-enoyl-[acyl-carrier protein]  (cytosol)
   Genes: WP_026941393.1 or WP_034388157.1

15. Enoyl-[acyl-carrier-protein] reductase (NADH) (n-C10:0) (EAR100x), EC 2.3.1.-
   H+ + NADH + Trans-Dec-2-enoyl-[acyl-carrier protein] → Decanoyl-ACP (n-C10:0ACP) + NAD+  (cytosol)
   Genes: WP_026941395.1 or WP_026942823.1

16. 3-oxoacyl-[acyl-carrier-protein] synthase (n-C12:0) (3OAS120), EC 2.3.1.86
   Decanoyl-ACP (n-C10:0ACP) + H+ + Malonyl-[acyl-carrier protein] → 3-Oxododecanoyl-[acyl-carrier protein] + Acyl carrier protein + CO2  (cytosol)
   Genes: WP_026940539.1 or WP_026940817.1 or WP_026941394.1 or WP_026941573.1

17. 3-oxoacyl-[acyl-carrier-protein] reductase (n-C12:0) (3OAR120), EC 2.3.1.86
   3-Oxododecanoyl-[acyl-carrier protein] + H+ + NADPH ⇌ (R)-3-Hydroxydodecanoyl-[acyl-carrier protein] + NADP+  (cytosol)
   Genes: WP_026940819.1 or WP_026942015.1 or WP_034388435.1 or WP_034388820.1

18. 3-hydroxyacyl-[acyl-carrier-protein] dehydratase (n-C12:0) (3HAD120), EC 4.2.1.59
   (R)-3-Hydroxydodecanoyl-[acyl-carrier protein] → H2O + Trans-Dodec-2-enoyl-[acyl-carrier protein]  (cytosol)
   Genes: WP_026941393.1 or WP_034388157.1

19. Enoyl-[acyl-carrier-protein] reductase (NADH) (n-C12:0) (EAR120x), EC 2.3.1.-
   H+ + NADH + Trans-Dodec-2-enoyl-[acyl-carrier protein] → Dodecanoyl-ACP (n-C12:0ACP) + NAD+  (cytosol)
   Genes: WP_026941395.1 or WP_026942823.1

20. 3-oxoacyl-[acyl-carrier-protein] synthase (n-C14:0) (3OAS140), EC 2.3.1.86
   Dodecanoyl-ACP (n-C12:0ACP) + H+ + Malonyl-[acyl-carrier protein] → 3-Oxotetradecanoyl-[acyl-carrier protein] + Acyl carrier protein + CO2  (cytosol)
   Genes: WP_026940539.1 or WP_026940817.1 or WP_026941394.1 or WP_026941573.1

21. 3-oxoacyl-[acyl-carrier-protein] reductase (n-C14:0) (3OAR140), EC 2.3.1.86
   3-Oxotetradecanoyl-[acyl-carrier protein] + H+ + NADPH ⇌ (R)-3-Hydroxytetradecanoyl-[acyl-carrier protein] + NADP+  (cytosol)
   Genes: WP_026940819.1 or WP_026942015.1 or WP_034388435.1 or WP_034388820.1

22. 3-hydroxyacyl-[acyl-carrier-protein] dehydratase (n-C14:0) (3HAD140), EC 4.2.1.59
   (R)-3-Hydroxytetradecanoyl-[acyl-carrier protein] → H2O + Trans-Tetradec-2-enoyl-[acyl-carrier protein]  (cytosol)
   Genes: WP_026941393.1 or WP_034388157.1

23. Enoyl-[acyl-carrier-protein] reductase (NADH) (n-C14:0) (EAR140x), EC 2.3.1.-
   H+ + NADH + Trans-Tetradec-2-enoyl-[acyl-carrier protein] → Myristoyl-ACP (n-C14:0ACP) + NAD+  (cytosol)
   Genes: WP_026941395.1 or WP_026942823.1

24. 3-oxoacyl-[acyl-carrier-protein] synthase (n-C16:0) (3OAS160), EC 2.3.1.86
   H+ + Malonyl-[acyl-carrier protein] + Myristoyl-ACP (n-C14:0ACP) → 3-Oxohexadecanoyl-[acyl-carrier protein] + Acyl carrier protein + CO2  (cytosol)
   Genes: WP_026940539.1 or WP_026940817.1 or WP_026941394.1 or WP_026941573.1

25. 3-oxoacyl-[acyl-carrier-protein] reductase (n-C16:0) (3OAR160), EC 2.3.1.86
   3-Oxohexadecanoyl-[acyl-carrier protein] + H+ + NADPH ⇌ R-3-hydroxypalmitoyl-[acyl-carrier protein] + NADP+  (cytosol)
   Genes: WP_026940819.1 or WP_026942015.1 or WP_034388435.1 or WP_034388820.1

26. 3-hydroxyacyl-[acyl-carrier-protein] dehydratase (n-C16:0) (3HAD160), EC 4.2.1.59
   R-3-hydroxypalmitoyl-[acyl-carrier protein] → H2O + Trans-Hexadec-2-enoyl-[acyl-carrier protein]  (cytosol)
   Genes: WP_026941393.1 or WP_034388157.1

27. Enoyl-[acyl-carrier-protein] reductase (NADH) (n-C16:0) (EAR160x), EC 1.3.1.9
   H+ + NADH + Trans-Hexadec-2-enoyl-[acyl-carrier protein] → NAD+ + Palmitoyl-ACP (n-C16:0ACP)  (cytosol)
   Genes: WP_026941395.1 or WP_026942823.1

28. 3-oxoacyl-[acyl-carrier-protein] synthase (n-C18:0) (3OAS180), EC 2.3.1.41
   H+ + Malonyl-[acyl-carrier protein] + Palmitoyl-ACP (n-C16:0ACP) → 3-Oxooctadecanoyl-[acyl-carrier protein] + Acyl carrier protein + CO2  (cytosol)
   Genes: WP_026940539.1 or WP_026940817.1 or WP_026941394.1 or WP_026941573.1

29. 3-oxoacyl-[acyl-carrier-protein] reductase (n-C18:0) (3OAR180), EC 1.1.1.100
   3-Oxooctadecanoyl-[acyl-carrier protein] + H+ + NADPH ⇌ (R)-3-Hydroxyoctadecanoyl-[acyl-carrier protein] + NADP+  (cytosol)
   Genes: WP_026940819.1 or WP_026942015.1 or WP_034388435.1 or WP_034388820.1

30. 3-hydroxyacyl-[acyl-carrier-protein] dehydratase (n-C18:0) (3HAD180), EC 4.2.1.61
   (R)-3-Hydroxyoctadecanoyl-[acyl-carrier protein] → H2O + Trans-octadec-2-enoyl-[acyl-carrier protein]  (cytosol)
   Genes: WP_026941393.1 or WP_034388157.1

31. Enoyl-[acyl-carrier-protein] reductase (NADH) (n-C18:0) (EAR180x), EC 1.3.1.9
   H+ + NADH + Trans-octadec-2-enoyl-[acyl-carrier protein] → NAD+ + Octadecanoyl-ACP (n-C18:0ACP)  (cytosol)
   Genes: WP_026941395.1 or WP_026942823.1

32. Enoyl-[acyl-carrier-protein] reductase (NADPH) (n-C18:0) (EAR180y), EC 1.3.1.10
   H+ + NADPH + Trans-octadec-2-enoyl-[acyl-carrier protein] → NADP+ + Octadecanoyl-ACP (n-C18:0ACP)  (cytosol)
   Genes: WP_026941395.1

33. Acyl-[acyl-carrier-protein] synthetase (n-C14:0) (AACPS1), EC 6.2.1.20
   Acyl carrier protein + ATP + Tetradecanoate (n-C14:0) → AMP + Myristoyl-ACP (n-C14:0ACP) + Diphosphate  (cytosol)
   Genes: WP_026942886.1 or WP_084169049.1 or (WP_026940818.1 and WP_084169049.1)

34. Acyl-[acyl-carrier-protein] synthetase  (n-C14:1) (AACPS2), EC 6.2.1.20
   Acyl carrier protein + ATP + Tetradecenoate (n-C14:1) → AMP + Diphosphate + Cis-tetradec-7-enoyl-[acyl-carrier protein] (n-C14:1)  (cytosol)
   Genes: WP_026942886.1 or WP_084169049.1 or (WP_026940818.1 and WP_084169049.1)

35. 3-oxoacyl-[acyl-carrier-protein] synthase (n-C16:1) (3OAS161), EC 2.3.1.41
   H+ + Malonyl-[acyl-carrier protein] + Cis-tetradec-7-enoyl-[acyl-carrier protein] (n-C14:1) → 3-oxo-cis-palm-9-eoyl-[acyl-carrier protein] + Acyl carrier protein + CO2  (cytosol)
   Genes: WP_026940539.1 or WP_026940817.1 or WP_026941394.1 or WP_026941573.1

36. 3-oxoacyl-[acyl-carrier-protein] reductase (n-C16:1) (3OAR161), EC 1.1.1.100
   3-oxo-cis-palm-9-eoyl-[acyl-carrier protein] + H+ + NADPH → (R)-3-hydroxy-cis-palm-9-eoyl-[acyl-carrier protein] + NADP+  (cytosol)
   Genes: WP_026940819.1 or WP_026942015.1 or WP_034388435.1 or WP_034388820.1

37. 3-hydroxyacyl-[acyl-carrier-protein] dehydratase (n-C16:1) (3HAD161), EC 4.2.1.61
   (R)-3-hydroxy-cis-palm-9-eoyl-[acyl-carrier protein] → H2O + Trans-3-cis-9-palmitoleoyl-[acyl-carrier protein]  (cytosol)
   Genes: WP_026941393.1 or WP_034388157.1

38. Enoyl-[acyl-carrier-protein] reductase (NADH) (n-C16:1) (EAR161x), EC 1.3.1.9
   H+ + NADH + Trans-3-cis-9-palmitoleoyl-[acyl-carrier protein] → Cis-hexadec-9-enoyl-[acyl-carrier protein] (n-C16:1) + NAD+  (cytosol)
   Genes: WP_026941395.1 or WP_026942823.1

39. 3-oxoacyl-[acyl-carrier-protein] synthase (n-C18:1) (3OAS181), EC 2.3.1.179
   H+ + Cis-hexadec-9-enoyl-[acyl-carrier protein] (n-C16:1) + Malonyl-[acyl-carrier protein] → 3-oxo-cis-vacc-11-enoyl-[acyl-carrier protein] + Acyl carrier protein + CO2  (cytosol)
   Genes: WP_026940539.1 or WP_026940817.1 or WP_026941394.1 or WP_026941573.1

40. 3-oxoacyl-[acyl-carrier-protein] reductase (n-C18:1) (3OAR181), EC 1.1.1.100
   3-oxo-cis-vacc-11-enoyl-[acyl-carrier protein] + H+ + NADPH → (R)-3-hydroxy-cis-vacc-11-enoyl-[acyl-carrier protein] + NADP+  (cytosol)
   Genes: WP_026940819.1 or WP_026942015.1 or WP_034388435.1 or WP_034388820.1

41. 3-hydroxyacyl-[acyl-carrier-protein] dehydratase (n-C18:1) (3HAD181), EC 4.2.1.61
   (R)-3-hydroxy-cis-vacc-11-enoyl-[acyl-carrier protein] → H2O + Trans-3-cis-11-vacceoyl-[acyl-carrier protein]  (cytosol)
   Genes: WP_026941393.1 or WP_034388157.1

42. Enoyl-[acyl-carrier-protein] reductase (NADH) (n-C18:1) (EAR181x), EC 1.3.1.9
   H+ + NADH + Trans-3-cis-11-vacceoyl-[acyl-carrier protein] → NAD+ + Cis-octadec-11-enoyl-[acyl-carrier protein] (n-C18:1)  (cytosol)
   Genes: WP_026941395.1 or WP_026942823.1

43. Enoyl-[acyl-carrier-protein] reductase (NADPH) (n-C18:1) (EAR181y), EC 1.3.1.10
   H+ + NADPH + Trans-3-cis-11-vacceoyl-[acyl-carrier protein] → NADP+ + Cis-octadec-11-enoyl-[acyl-carrier protein] (n-C18:1)  (cytosol)
   Genes: WP_026941395.1

44. Acyl-[acyl-carrier-protein] synthetase  (n-C16:0) (AACPS3), EC 6.2.1.20
   Acyl carrier protein + ATP + Hexadecanoate (n-C16:0) → AMP + Palmitoyl-ACP (n-C16:0ACP) + Diphosphate  (cytosol)
   Genes: WP_026942886.1 or WP_084169049.1 or (WP_026940818.1 and WP_084169049.1)

45. Acyl-[acyl-carrier-protein] synthetase  (n-C16:1) (AACPS4)
   Acyl carrier protein + ATP + Hexadecenoate (n-C16:1) → AMP + Cis-hexadec-9-enoyl-[acyl-carrier protein] (n-C16:1) + Diphosphate  (cytosol)
   Genes: WP_026942886.1 or WP_084169049.1 or (WP_026940818.1 and WP_084169049.1)

46. Acyl-[acyl-carrier-protein] synthetase  (n-C18:1) (AACPS5)
   Acyl carrier protein + ATP + Octadecenoate (n-C18:1) → AMP + Cis-octadec-11-enoyl-[acyl-carrier protein] (n-C18:1) + Diphosphate  (cytosol)
   Genes: WP_026942886.1 or WP_084169049.1 or (WP_026940818.1 and WP_084169049.1)

47. Acyl-[acyl-carrier-protein] synthetase  (n-C18:0) (AACPS6), EC 6.2.1.20
   Acyl carrier protein + ATP + Octadecanoate (n-C18:0) → AMP + Octadecanoyl-ACP (n-C18:0ACP) + Diphosphate  (cytosol)
   Genes: WP_026942886.1 or (WP_026940818.1 and WP_084169049.1)

48. Acyl-[acyl-carrier-protein] synthetase  (n-C12:0) (AACPS7), EC 6.2.1.
   Acyl carrier protein + ATP + Dodecanoate (n-C12:0) → AMP + Dodecanoyl-ACP (n-C12:0ACP) + Diphosphate  (cytosol)
   Genes: WP_026942886.1 or (WP_026940818.1 and WP_084169049.1)

49. Acyl-[acyl-carrier-protein] synthetase  (n-C10:0) (AACPS8), EC 6.2.1.20
   Acyl carrier protein + ATP + Decanoate (n-C10:0) → AMP + Decanoyl-ACP (n-C10:0ACP) + Diphosphate  (cytosol)
   Genes: WP_026942886.1 or (WP_026940818.1 and WP_084169049.1)

50. Acyl-[acyl-carrier-protein] synthetase  (n-C8:0) (AACPS9), EC 6.2.1.
   Acyl carrier protein + ATP + Octanoate (n-C8:0) → AMP + Octanoyl-ACP (n-C8:0ACP) + Diphosphate  (cytosol)
   Genes: WP_026942886.1 or (WP_026940818.1 and WP_084169049.1)

51. Enoyl-[acyl-carrier-protein] reductase (NADPH) (n-C16:1) (EAR161y), EC 1.3.1.10
   H+ + NADPH + Trans-3-cis-9-palmitoleoyl-[acyl-carrier protein] → Cis-hexadec-9-enoyl-[acyl-carrier protein] (n-C16:1) + NADP+  (cytosol)
   Genes: WP_026941395.1

52. Enoyl-[acyl-carrier-protein] reductase (NADPH) (n-C16:0) (EAR160y), EC 1.3.1.10
   H+ + NADPH + Trans-Hexadec-2-enoyl-[acyl-carrier protein] → NADP+ + Palmitoyl-ACP (n-C16:0ACP)  (cytosol)
   Genes: WP_026941395.1

53. Enoyl-[acyl-carrier-protein] reductase (NADPH) (n-C14:0) (EAR140y), EC 2.3.1.86
   H+ + NADPH + Trans-Tetradec-2-enoyl-[acyl-carrier protein] → Myristoyl-ACP (n-C14:0ACP) + NADP+  (cytosol)
   Genes: WP_026941395.1

54. Enoyl-[acyl-carrier-protein] reductase (NADPH) (n-C12:0) (EAR120y), EC 2.3.1.86
   H+ + NADPH + Trans-Dodec-2-enoyl-[acyl-carrier protein] → Dodecanoyl-ACP (n-C12:0ACP) + NADP+  (cytosol)
   Genes: WP_026941395.1

55. Enoyl-[acyl-carrier-protein] reductase (NADPH) (n-C10:0) (EAR100y), EC 2.3.1.86
   H+ + NADPH + Trans-Dec-2-enoyl-[acyl-carrier protein] → Decanoyl-ACP (n-C10:0ACP) + NADP+  (cytosol)
   Genes: WP_026941395.1

56. Trans-2-decenoyl-ACP isomerase (T2DECAI)
   Trans-Dec-2-enoyl-[acyl-carrier protein] ⇌ Cis-dec-3-enoyl-[acyl-carrier protein] (n-C10:1)  (cytosol)
   Genes: WP_026941393.1

57. 3-oxoacyl-[acyl-carrier-protein] synthase (n-C12:1) (3OAS121), EC 2.3.1.41
   Cis-dec-3-enoyl-[acyl-carrier protein] (n-C10:1) + H+ + Malonyl-[acyl-carrier protein] → 3-oxo-cis-dodec-5-enoyl-[acyl-carrier protein] + Acyl carrier protein + CO2  (cytosol)
   Genes: WP_026940539.1 or WP_026940817.1 or WP_026941394.1 or WP_026941573.1

58. 3-oxoacyl-[acyl-carrier-protein] reductase (n-C12:1) (3OAR121), EC 1.1.1.100
   3-oxo-cis-dodec-5-enoyl-[acyl-carrier protein] + H+ + NADPH → (R)-3-hydroxy-cis-dodec-5-enoyl-[acyl-carrier protein] + NADP+  (cytosol)
   Genes: WP_026940819.1 or WP_026942015.1 or WP_034388435.1 or WP_034388820.1

59. 3-hydroxyacyl-[acyl-carrier-protein] dehydratase (n-C12:1) (3HAD121), EC 4.2.1.61
   (R)-3-hydroxy-cis-dodec-5-enoyl-[acyl-carrier protein] → H2O + Trans-3-cis-5-dodecenoyl-[acyl-carrier protein]  (cytosol)
   Genes: WP_026941393.1 or WP_034388157.1

60. Enoyl-[acyl-carrier-protein] reductase (NADH) (n-C12:1) (EAR121x), EC 1.3.1.9
   H+ + NADH + Trans-3-cis-5-dodecenoyl-[acyl-carrier protein] → Cis-dodec-5-enoyl-[acyl-carrier protein] (n-C12:1) + NAD+  (cytosol)
   Genes: WP_026941395.1 or WP_026942823.1

61. 3-oxoacyl-[acyl-carrier-protein] synthase (n-C14:1) (3OAS141), EC 2.3.1.41
   Cis-dodec-5-enoyl-[acyl-carrier protein] (n-C12:1) + H+ + Malonyl-[acyl-carrier protein] → 3-oxo-cis-myristol-7-eoyl-[acyl-carrier protein] + Acyl carrier protein + CO2  (cytosol)
   Genes: WP_026940539.1 or WP_026940817.1 or WP_026941394.1 or WP_026941573.1

62. 3-oxoacyl-[acyl-carrier-protein] reductase (n-C14:1) (3OAR141), EC 1.1.1.100
   3-oxo-cis-myristol-7-eoyl-[acyl-carrier protein] + H+ + NADPH → (R)-3-hydroxy-cis-myristol-7-eoyl-[acyl-carrier protein] + NADP+  (cytosol)
   Genes: WP_026940819.1 or WP_026942015.1 or WP_034388435.1 or WP_034388820.1

63. 3-hydroxyacyl-[acyl-carrier-protein] dehydratase (n-C14:1) (3HAD141), EC 4.2.1.61
   (R)-3-hydroxy-cis-myristol-7-eoyl-[acyl-carrier protein] → H2O + Trans-3-cis-7-myristoleoyl-[acyl-carrier protein]  (cytosol)
   Genes: WP_026941393.1 or WP_034388157.1

64. Enoyl-[acyl-carrier-protein] reductase (NADH) (n-C14:1) (EAR141x), EC 1.3.1.9
   H+ + NADH + Trans-3-cis-7-myristoleoyl-[acyl-carrier protein] → NAD+ + Cis-tetradec-7-enoyl-[acyl-carrier protein] (n-C14:1)  (cytosol)
   Genes: WP_026941395.1 or WP_026942823.1

65. Enoyl-[acyl-carrier-protein] reductase (NADPH) (n-C14:1) (EAR141y), EC 1.3.1.10
   H+ + NADPH + Trans-3-cis-7-myristoleoyl-[acyl-carrier protein] → NADP+ + Cis-tetradec-7-enoyl-[acyl-carrier protein] (n-C14:1)  (cytosol)
   Genes: WP_026941395.1

66. Enoyl-[acyl-carrier-protein] reductase (NADPH) (n-C12:1) (EAR121y), EC 1.3.1.10
   H+ + NADPH + Trans-3-cis-5-dodecenoyl-[acyl-carrier protein] → Cis-dodec-5-enoyl-[acyl-carrier protein] (n-C12:1) + NADP+  (cytosol)
   Genes: WP_026941395.1

67. Enoyl-[acyl-carrier-protein] reductase (NADPH) (n-C8:0) (EAR80y), EC 2.3.1.86
   H+ + NADPH + Trans-Oct-2-enoyl-[acyl-carrier protein] → NADP+ + Octanoyl-ACP (n-C8:0ACP)  (cytosol)
   Genes: WP_026941395.1

68. Enoyl-[acyl-carrier-protein] reductase (NADPH) (n-C6:0) (EAR60y), EC 2.3.1.86
   H+ + NADPH + Trans-Hex-2-enoyl-[acyl-carrier protein] → Hexanoyl-ACP (n-C6:0ACP) + NADP+  (cytosol)
   Genes: WP_026941395.1

69. Enoyl-[acyl-carrier-protein] reductase (NADPH) (n-C4:0) (EAR40y), EC 2.3.1.86
   But-2-enoyl-[acyl-carrier protein] + H+ + NADPH → Butyryl-ACP (n-C4:0ACP) + NADP+  (cytosol)
   Genes: WP_026941395.1

70. D-alanine-D-alanine ligase (reversible) (ALAALAr), EC 6.3.2.4
   2 D-Alanine + ATP ⇌ ADP + D-Alanyl-D-alanine + H+ + Phosphate  (cytosol)
   Genes: WP_026940991.1

71. UDP-N-acetylmuramoyl-L-alanyl-D-glutamyl-meso-2,6-diaminopimeloyl-D-alanyl-D-alanine synthetase (UGMDDS), EC 6.3.2.10
   D-Alanyl-D-alanine + ATP + UDP-N-acetylmuramoyl-L-alanyl-D-gamma-glutamyl-meso-2,6-diaminopimelate → ADP + H+ + Phosphate + UDP-N-acetylmuramoyl-L-alanyl-D-glutamyl-meso-2,6-diaminopimeloyl-D-alanyl-D-alanine  (cytosol)
   Genes: WP_084168740.1

72. Phospho-N-acetylmuramoyl-pentapeptide-transferase (meso-2,6-diaminopimelate) (PAPPT3), EC 2.7.8.13
   Undecaprenyl phosphate + UDP-N-acetylmuramoyl-L-alanyl-D-glutamyl-meso-2,6-diaminopimeloyl-D-alanyl-D-alanine → Undecaprenyl-diphospho-N-acetylmuramoyl-L-alanyl-D-glutamyl-meso-2,6-diaminopimeloyl-D-alanyl-D-alanine + UMP  (cytosol)
   Genes: WP_026940998.1 or WP_026941554.1

73. UDP-N-acetylglucosamine-N-acetylmuramyl-(pentapeptide)pyrophosphoryl-undecaprenol N-acetylglucosamine transferase (UAGPT3), EC 2.4.1.227
   UDP-N-acetyl-D-glucosamine + Undecaprenyl-diphospho-N-acetylmuramoyl-L-alanyl-D-glutamyl-meso-2,6-diaminopimeloyl-D-alanyl-D-alanine → H+ + Undecaprenyl-diphospho-N-acetylmuramoyl-(N-acetylglucosamine)-L-ala-D-glu-meso-2,6-diaminopimeloyl-D-ala-D-ala + UDP  (cytosol)
   Genes: WP_026940994.1

74. Ethanolamine ammonia-lyase (ETHAAL), EC 4.3.1.7
   Ethanolamine → Acetaldehyde + Ammonium  (cytosol)

75. Fatty-acid-CoA ligase (decanoate transport via vectoral Co-A coupling) (FACOAL100t2pp)
   ATP [cytosol] + CoA [cytosol] + Decanoate (n-C10:0) [periplasm] + H+ [periplasm] → AMP [cytosol] + Decanoyl-CoA (n-C10:0CoA) [cytosol] + H+ [cytosol] + Diphosphate [cytosol]
   Genes: WP_026940761.1 or WP_026941046.1 or WP_084168685.1 or WP_084169032.1

76. Fatty-acid-CoA thioesterase (decanoate) (FACOAE100), EC 3.1.2.2
   Decanoyl-CoA (n-C10:0CoA) + H2O → CoA + Decanoate (n-C10:0) + H+  (cytosol)
   Genes: WP_026941182.1

77. Fatty-acid-CoA ligase (dodecanoate transport via vectoral Co-A coupling) (FACOAL120t2pp)
   ATP [cytosol] + CoA [cytosol] + Dodecanoate (n-C12:0) [periplasm] + H+ [periplasm] → AMP [cytosol] + Dodecanoyl-CoA (n-C12:0CoA) [cytosol] + H+ [cytosol] + Diphosphate [cytosol]
   Genes: WP_026940761.1 or WP_026941046.1 or WP_084168685.1 or WP_084169032.1

78. Fatty-acid-CoA thioesterase (dodecanoate) (FACOAE120), EC 3.1.2.2
   Dodecanoyl-CoA (n-C12:0CoA) + H2O → CoA + Dodecanoate (n-C12:0) + H+  (cytosol)
   Genes: WP_026941182.1

79. Fatty-acid-CoA ligase (tetradecanoate transport via vectoral Co-A coupling) (FACOAL140t2pp)
   ATP [cytosol] + CoA [cytosol] + H+ [periplasm] + Tetradecanoate (n-C14:0) [periplasm] → AMP [cytosol] + H+ [cytosol] + Diphosphate [cytosol] + Tetradecanoyl-CoA (n-C14:0CoA) [cytosol]
   Genes: WP_026940761.1 or WP_026941046.1 or WP_084168685.1 or WP_084169032.1

80. Fatty-acid-CoA thioesterase (tetradecanoate) (FACOAE140), EC 3.1.2.2
   H2O + Tetradecanoyl-CoA (n-C14:0CoA) → CoA + H+ + Tetradecanoate (n-C14:0)  (cytosol)
   Genes: WP_026941182.1

81. Fatty-acid-CoA ligase (tetradecenoate transport via vectoral Co-A coupling) (FACOAL141t2pp)
   ATP [cytosol] + CoA [cytosol] + H+ [periplasm] + Tetradecenoate (n-C14:1) [periplasm] → AMP [cytosol] + H+ [cytosol] + Diphosphate [cytosol] + Tetradecenoyl-CoA (n-C14:1CoA) [cytosol]
   Genes: WP_026940761.1 or WP_026941046.1 or WP_084168685.1 or WP_084169032.1

82. Fatty-acid-CoA thioesterase (tetradecenoate) (FACOAE141)
   H2O + Tetradecenoyl-CoA (n-C14:1CoA) → CoA + H+ + Tetradecenoate (n-C14:1)  (cytosol)
   Genes: WP_026941182.1

83. Fatty-acid-CoA ligase (hexadecanoate transport via vectoral Co-A coupling) (FACOAL160t2pp)
   ATP [cytosol] + CoA [cytosol] + H+ [periplasm] + Hexadecanoate (n-C16:0) [periplasm] → AMP [cytosol] + H+ [cytosol] + Palmitoyl-CoA (n-C16:0CoA) [cytosol] + Diphosphate [cytosol]
   Genes: WP_026940761.1 or WP_026941046.1 or WP_084168685.1 or WP_084169032.1

84. Fatty-acid-CoA thioesterase (hexadecanoate) (FACOAE160), EC 3.1.2.22
   H2O + Palmitoyl-CoA (n-C16:0CoA) → CoA + H+ + Hexadecanoate (n-C16:0)  (cytosol)
   Genes: WP_026941182.1

85. Fatty-acid-CoA ligase (hexadecenoate transport via vectoral Co-A coupling) (FACOAL161t2pp)
   ATP [cytosol] + CoA [cytosol] + H+ [periplasm] + Hexadecenoate (n-C16:1) [periplasm] → AMP [cytosol] + H+ [cytosol] + Hexadecenoyl-CoA (n-C16:1CoA) [cytosol] + Diphosphate [cytosol]
   Genes: WP_026940761.1 or WP_026941046.1 or WP_084168685.1 or WP_084169032.1

86. Fatty-acid-CoA thioesterase (hexadecenoate) (FACOAE161)
   H2O + Hexadecenoyl-CoA (n-C16:1CoA) → CoA + H+ + Hexadecenoate (n-C16:1)  (cytosol)
   Genes: WP_026941182.1

87. Fatty-acid-CoA ligase (octadecanoate transport via vectoral Co-A coupling) (FACOAL180t2pp)
   ATP [cytosol] + CoA [cytosol] + H+ [periplasm] + Octadecanoate (n-C18:0) [periplasm] → AMP [cytosol] + H+ [cytosol] + Diphosphate [cytosol] + Stearoyl-CoA (n-C18:0CoA) [cytosol]
   Genes: WP_026940761.1 or WP_026941046.1 or WP_084168685.1 or WP_084169032.1

88. Fatty-acid-CoA thioesterase (octadecanoate) (FACOAE180), EC 3.1.2.2
   H2O + Stearoyl-CoA (n-C18:0CoA) → CoA + H+ + Octadecanoate (n-C18:0)  (cytosol)
   Genes: WP_026941182.1

89. Fatty-acid-CoA ligase (octadecenoate transport via vectoral Co-A coupling) (FACOAL181t2pp)
   ATP [cytosol] + CoA [cytosol] + H+ [periplasm] + Octadecenoate (n-C18:1) [periplasm] → AMP [cytosol] + H+ [cytosol] + Octadecenoyl-CoA (n-C18:1CoA) [cytosol] + Diphosphate [cytosol]
   Genes: WP_026940761.1 or WP_026941046.1 or WP_084168685.1 or WP_084169032.1

90. Fatty-acid-CoA thioesterase (octadecenoate) (FACOAE181)
   H2O + Octadecenoyl-CoA (n-C18:1CoA) → CoA + H+ + Octadecenoate (n-C18:1)  (cytosol)
   Genes: WP_026941182.1

91. Fatty-acid-CoA ligase (hexanoate transport via vectoral Co-A coupling) (FACOAL60t2pp)
   ATP [cytosol] + CoA [cytosol] + H+ [periplasm] + Hexanoate (n-C6:0) [periplasm] → AMP [cytosol] + H+ [cytosol] + Hexanoyl-CoA (n-C6:0CoA) [cytosol] + Diphosphate [cytosol]
   Genes: WP_026940761.1 or WP_026941046.1 or WP_084168685.1 or WP_084169032.1

92. Fatty-acid-CoA thioesterase (hexanoate) (FACOAE60)
   H2O + Hexanoyl-CoA (n-C6:0CoA) → CoA + H+ + Hexanoate (n-C6:0)  (cytosol)
   Genes: WP_026941182.1

93. Fatty-acid-CoA ligase (octanoate transport via vectoral Co-A coupling) (FACOAL80t2pp)
   ATP [cytosol] + CoA [cytosol] + H+ [periplasm] + Octanoate (n-C8:0) [periplasm] → AMP [cytosol] + H+ [cytosol] + Octanoyl-CoA (n-C8:0CoA) [cytosol] + Diphosphate [cytosol]
   Genes: WP_026940761.1 or WP_026941046.1 or WP_084168685.1 or WP_084169032.1

94. Fatty-acid-CoA thioesterase (octanoate) (FACOAE80)
   H2O + Octanoyl-CoA (n-C8:0CoA) → CoA + H+ + Octanoate (n-C8:0)  (cytosol)
   Genes: WP_026941182.1

95. Glucosamine-1-phosphate N-acetyltransferase (G1PACT), EC 2.3.1.157
   Acetyl-CoA + D-Glucosamine 1-phosphate → N-Acetyl-D-glucosamine 1-phosphate + CoA + H+  (cytosol)
   Genes: WP_026941606.1 or WP_051279803.1

96. UDP-N-acetylglucosamine diphosphorylase (UAGDP), EC 2.7.7.23
   N-Acetyl-D-glucosamine 1-phosphate + H+ + UTP → Diphosphate + UDP-N-acetyl-D-glucosamine  (cytosol)
   Genes: WP_026941606.1 or WP_051279803.1

97. UDP-N-acetylglucosamine 1-carboxyvinyltransferase (UAGCVT), EC 2.5.1.7
   Phosphoenolpyruvate + UDP-N-acetyl-D-glucosamine → Phosphate + UDP-N-acetyl-3-O-(1-carboxyvinyl)-D-glucosamine  (cytosol)
   Genes: WP_026942160.1

98. UDP-N-acetylenolpyruvoylglucosamine reductase (UAPGR), EC 1.3.1.98
   H+ + NADPH + UDP-N-acetyl-3-O-(1-carboxyvinyl)-D-glucosamine → NADP+ + UDP-N-acetylmuramate  (cytosol)
   Genes: WP_026940992.1

99. UDP-N-acetylmuramoyl-L-alanine synthetase (UAMAS), EC 6.3.2.8
   L-Alanine + ATP + UDP-N-acetylmuramate → ADP + H+ + Phosphate + UDP-N-acetylmuramoyl-L-alanine  (cytosol)
   Genes: WP_051279187.1

100. UDP-N-acetylmuramoyl-L-alanyl-D-glutamate synthetase (UAMAGS), EC 6.3.2.9
   ATP + D-Glutamate + UDP-N-acetylmuramoyl-L-alanine → ADP + H+ + Phosphate + UDP-N-acetylmuramoyl-L-alanyl-D-glutamate  (cytosol)
   Genes: WP_026940997.1

101. UDP-N-acetylmuramoyl-L-alanyl-D-glutamyl-meso-2,6-diaminopimelate synthetase (UAAGDS), EC 6.3.2.13
   Meso-2,6-Diaminoheptanedioate + ATP + UDP-N-acetylmuramoyl-L-alanyl-D-glutamate → ADP + H+ + Phosphate + UDP-N-acetylmuramoyl-L-alanyl-D-gamma-glutamyl-meso-2,6-diaminopimelate  (cytosol)
   Genes: WP_026941000.1

102. UTP-glucose-1-phosphate uridylyltransferase (irreversible) (GALUi), EC 2.7.7.9
   D-Glucose 1-phosphate + H+ + UTP → Diphosphate + UDPglucose  (cytosol)
   Genes: WP_026942585.1 or WP_051279744.1

103. UDPglucose 6-dehydrogenase (UDPGD), EC 1.1.1.22
   H2O + 2 NAD+ + UDPglucose → 3 H+ + 2 NADH + UDP-D-glucuronate  (cytosol)
   Genes: WP_026942582.1

104. Glutamine-fructose-6-phosphate transaminase (GF6PTA), EC 2.6.1.16
   D-Fructose 6-phosphate + L-Glutamine → D-Glucosamine 6-phosphate + L-Glutamate  (cytosol)
   Genes: WP_026942583.1

105. Phosphoglucosamine mutase (PGAMT), EC 5.4.2.10
   D-Glucosamine 1-phosphate ⇌ D-Glucosamine 6-phosphate  (cytosol)
   Genes: WP_026941276.1

106. Glutamate racemase (GLUR), EC 5.1.1.3
   D-Glutamate ⇌ L-Glutamate  (cytosol)
   Genes: WP_026942363.1

107. Murein D,D-carboxypeptidase (murein5px4p) (periplasm) (MDDCP1ex), EC 3.4.16.4
   H2O + Two disacharide linked murein units, pentapeptide crosslinked tetrapeptide (A2pm->D-ala) (middle of chain) → D-Alanine + Two disacharide linked murein units, tetrapeptide corsslinked tetrapeptide (A2pm->D-ala) (middle of chain)  (extracellular space)
   Genes: WP_051279853.1

108. Murein D,D-carboxypeptidase (murein5px4px4p) (periplasm) (MDDCP2ex), EC 3.4.16.4
   H2O + Three disacharide linked murein units (pentapeptide crosslinked tetrapeptide (A2pm->D-ala) tetrapeptide corsslinked tetrapeptide (A2pm->D-ala)) (middle of chain) → D-Alanine + Three disacharide linked murein units (tetrapeptide crosslinked tetrapeptide (A2pm->D-ala) & tetrapeptide corsslinked tetrapeptide (A2pm->D-ala)) (middle of chain)  (extracellular space)
   Genes: WP_051279853.1

109. Murein D,D-carboxypeptidase (murein5p5p) (periplasm) (MDDCP3ex), EC 3.4.16.4
   H2O + Two linked disacharide pentapeptide murein units (uncrosslinked, middle of chain) → D-Alanine + Two linked disacharide pentapeptide and tetrapeptide murein units (uncrosslinked, middle of chain)  (extracellular space)
   Genes: WP_051279853.1

110. Murein D,D-carboxypeptidase (murein5p4p) (periplasm) (MDDCP4ex), EC 3.4.16.4
   H2O + Two linked disacharide pentapeptide and tetrapeptide murein units (uncrosslinked, middle of chain) → D-Alanine + Two linked disacharide tetrapeptide murein units (uncrosslinked, middle of chain)  (extracellular space)
   Genes: WP_051279853.1

111. Murein D,D-carboxypeptidase (murein5p3p) (periplasm) (MDDCP5ex), EC 3.4.16.4
   H2O + Two linked disacharide pentapeptide and tripeptide murein units (uncrosslinked, middle of chain) → D-Alanine + Two linked disacharide tetrapeptide and tripeptide murein units (uncrosslinked, middle of chain)  (extracellular space)
   Genes: WP_051279853.1

112. Myo-inositol 1-phosphatase (MI1PP), EC 3.1.3.25
   H2O + 1D-myo-Inositol 1-phosphate → Myo-Inositol + Phosphate  (cytosol)
   Genes: WP_026942477.1

113. DTDP-4-dehydrorhamnose reductase (TDPDRR), EC 1.1.1.133
   DTDP-4-dehydro-6-deoxy-L-mannose + H+ + NADPH → DTDP-L-rhamnose + NADP+  (cytosol)
   Genes: WP_026940678.1 or WP_034387250.1

114. Undecaprenyl-diphosphatase (UDCPDP)
   H2O + Undecaprenyl diphosphate → H+ + Phosphate + Undecaprenyl phosphate  (cytosol)
   Genes: WP_026942951.1

115. Undecaprenyl-diphosphatase (periplasm) (UDCPDPex)
   H2O + Undecaprenyl diphosphate → H+ + Phosphate + Undecaprenyl phosphate  (extracellular space)
   Genes: WP_026942951.1

116. GDP-mannose phyrophosphatase (GDPMNP), EC 3.6.1.21
   GDP-D-mannose + H2O → GMP + 2 H+ + D-Mannose 1-phosphate  (cytosol)

117. Mannose-1-phosphate guanylyltransferase (GDP) (MAN1PT2), EC 2.7.7.22
   GDP + H+ + D-Mannose 1-phosphate → GDP-D-mannose + Phosphate  (cytosol)
   Genes: WP_051279317.1 or WP_051279803.1